Organism: Saccharomyces cerevisiae

Inferred computationally, by protein orthology, from the curated human pathway; names of forms and residue numbers follow that pathway's proteins.

Steps in order:

Step 1: Thiamin is pyrophosphorylated
Reaction: THMN + ATP → TPP + AMP
Takes place in: cytosol
Catalysed by: 2xTPK1:Mg2+, thiamine diphosphokinase activity (EC 2.7.6.2)
Where:
  THMN = thiamine(1+)
  TPP = thiamine(1+) diphosphate(3-)
  2xTPK1:Mg2+ = complex of Mg2+, 2 THI80
PMID: 11435118, 11342117, 11342111
Next: step 2

Step 2: SLC25A19 transports ThDP from cytosol to mitochondrial matrix
Reaction: TPP [cytosol] → TPP [mitochondrial matrix]
Catalysed by: TPC1 [mitochondrial inner membrane], thiamine pyrophosphate transmembrane transporter activity
PMID: 18280798, 20583149

Genes (2): THI80, TPC1

Name of the pathway: Vitamin B1 (thiamin) metabolism
Reactome R-SCE-196819; GO: thiamine-containing compound metabolic process (GO:0042723)

Part of: Metabolism of water-soluble vitamins and cofactors

PMID: 3060175